# Predicted complex MFAP5-NEO1
Organism: Homo sapiens
Complex Portal accession: CPX-24628

Components:
1. MFAP5 (Microfibrillar-associated protein 5, UniProt Q13361)
2. NEO1 (Neogenin, UniProt Q92859)

hu.MAP: huMAP3_09721.1
Evidence: machine learning method evidence used in automatic assertion (ECO:0008004)